A KEGG organism pathway
Organism: Allobosea vestrisii (Prokaryotes > Bacteria > Alphaproteobacteria > Allobosea)
Genes are placed on KEGG's reference pathway by orthology. The organism may not use every step.

## Reaction sequence 1
1) beta-D-Glucose 6-phosphate => D-Glucono-1,5-lactone 6-phosphate. beta-D-Glucose 6-phosphate + NADP+ <=> D-Glucono-1,5-lactone 6-phosphate + NADPH + H+ (R02736, EC 1.1.1.363, 1.1.1.49). Catalysed by glucose-6-phosphate 1-dehydrogenase: zwf (QO058_22375). Alternatively: beta-D-Glucose 6-phosphate + NAD+ <=> D-Glucono-1,5-lactone 6-phosphate + NADH + H+ (R10907, EC 1.1.1.363). Catalysed by glucose-6-phosphate 1-dehydrogenase: zwf.
2) D-Glucono-1,5-lactone 6-phosphate => 6-Phospho-D-gluconate. D-Glucono-1,5-lactone 6-phosphate + H2O <=> 6-Phospho-D-gluconate (R02035, EC 3.1.1.31). Catalysed by 6-phosphogluconolactonase: pgl (QO058_22380); 6-phosphogluconolactonase: QO058_04660.
3) 6-Phospho-D-gluconate => D-Ribulose 5-phosphate. 6-Phospho-D-gluconate + NADP+ <=> D-Ribulose 5-phosphate + CO2 + NADPH + H+ (R01528, EC 1.1.1.44). Catalysed by 6-phosphogluconate dehydrogenase: gnd (QO058_02950). Alternatively: 6-Phospho-D-gluconate + NAD+ <=> D-Ribulose 5-phosphate + CO2 + NADH + H+ (R10221, EC 1.1.1.343). Catalysed by 6-phosphogluconate dehydrogenase: gnd.
4) D-Ribulose 5-phosphate <=> D-Xylulose 5-phosphate (R01529, EC 5.1.3.1). Catalysed by ribulose-phosphate 3-epimerase: rpe (QO058_04300).
5) From the product of step 3: D-Ribulose 5-phosphate <=> D-Ribose 5-phosphate. D-Ribose 5-phosphate <=> D-Ribulose 5-phosphate (R01056, EC 5.3.1.6). Catalysed by ribose 5-phosphate isomerase A: rpiA (QO058_26070).
6) D-Ribose 5-phosphate + D-Xylulose 5-phosphate <=> Sedoheptulose 7-phosphate + D-Glyceraldehyde 3-phosphate. Sedoheptulose 7-phosphate + D-Glyceraldehyde 3-phosphate <=> D-Ribose 5-phosphate + D-Xylulose 5-phosphate (R01641, EC 2.2.1.1). Catalysed by transketolase: tkt (QO058_07395).
7) Sedoheptulose 7-phosphate + D-Glyceraldehyde 3-phosphate <=> D-Erythrose 4-phosphate + D-Fructose 6-phosphate (R08575, EC 2.2.1.2). Catalysed by transaldolase: tal (QO058_21895).
8) D-Erythrose 4-phosphate + D-Xylulose 5-phosphate <=> D-Fructose 6-phosphate + D-Glyceraldehyde 3-phosphate. D-Fructose 6-phosphate + D-Glyceraldehyde 3-phosphate <=> D-Erythrose 4-phosphate + D-Xylulose 5-phosphate (R01067, EC 2.2.1.1). Catalysed by transketolase: tkt.
9) D-Fructose 6-phosphate <=> alpha-D-Glucose 6-phosphate. alpha-D-Glucose 6-phosphate <=> D-Fructose 6-phosphate (R13199, EC 5.3.1.9). Catalysed by glucose-6-phosphate isomerase: pgi (QO058_12595).
10) alpha-D-Glucose 6-phosphate <=> beta-D-Glucose 6-phosphate (R02739, EC 5.3.1.9). Catalysed by glucose-6-phosphate isomerase: pgi.

## Further reactions
D-Fructose 1,6-bisphosphate <=> D-Glyceraldehyde 3-phosphate. D-Fructose 1,6-bisphosphate <=> Glycerone phosphate + D-Glyceraldehyde 3-phosphate (R01068, EC 4.1.2.13). Catalysed by fructose-bisphosphate aldolase, class II: fba (QO058_07365).
2-Dehydro-3-deoxy-6-phospho-D-gluconate <=> D-Glyceraldehyde 3-phosphate + Pyruvate (R05605, EC 4.1.2.14). Catalysed by 2-dehydro-3-deoxyphosphogluconate aldolase / (4S)-4-hydroxy-2-oxoglutarate aldolase: eda (QO058_22385).
D-Ribose 5-phosphate <=> 5-Phospho-alpha-D-ribose 1-diphosphate. ATP + D-Ribose 5-phosphate <=> AMP + 5-Phospho-alpha-D-ribose 1-diphosphate (R01049, EC 2.7.6.1). Catalysed by ribose-phosphate pyrophosphokinase: QO058_06810.
2-Dehydro-3-deoxy-D-gluconate => 2-Dehydro-3-deoxy-6-phospho-D-gluconate. ATP + 2-Dehydro-3-deoxy-D-gluconate <=> ADP + 2-Dehydro-3-deoxy-6-phospho-D-gluconate (R01541, EC 2.7.1.45). Catalysed by 2-dehydro-3-deoxygluconokinase: QO058_07075.
D-Fructose 1,6-bisphosphate => D-Fructose 6-phosphate. D-Fructose 1,6-bisphosphate + H2O <=> D-Fructose 6-phosphate + Orthophosphate (R00762, EC 3.1.3.11). Catalysed by fructose-1,6-bisphosphatase II / sedoheptulose-1,7-bisphosphatase: glpX (QO058_27910).
alpha-D-Glucose 6-phosphate <=> beta-D-Fructose 6-phosphate (R02740, EC 5.3.1.9). Catalysed by glucose-6-phosphate isomerase: pgi.
D-Gluconic acid => 6-Phospho-D-gluconate. ATP + D-Gluconic acid <=> ADP + 6-Phospho-D-gluconate (R01737, EC 2.7.1.12). Catalysed by gluconokinase: QO058_02945.
D-Glycerate => 2-Phospho-D-glycerate. D-Glycerate + ATP <=> 2-Phospho-D-glycerate + ADP (R08572, EC 2.7.1.165). Catalysed by glycerate 2-kinase: QO058_08825.
D-Glucono-1,5-lactone => D-Gluconic acid. D-Glucono-1,5-lactone + H2O <=> D-Gluconic acid (R01519, EC 3.1.1.17). Catalysed by gluconolactonase: QO058_02340, QO058_11100, QO058_16470, QO058_24545.
D-Ribose <=> D-Ribose 5-phosphate. ATP + D-Ribose <=> ADP + D-Ribose 5-phosphate (R01051, EC 2.7.1.15). Catalysed by ribokinase: QO058_16590.
alpha-D-Ribose 1-phosphate <=> D-Ribose 5-phosphate (R01057, EC 5.4.2.7). Catalysed by phosphopentomutase: QO058_21775.
2-Deoxy-D-ribose 1-phosphate <=> 2-Deoxy-D-ribose 5-phosphate (R02749, EC 5.4.2.7). Catalysed by phosphopentomutase: QO058_21775.
2-Deoxy-D-ribose 5-phosphate <=> D-Glyceraldehyde 3-phosphate. 2-Deoxy-D-ribose 5-phosphate <=> D-Glyceraldehyde 3-phosphate + Acetaldehyde (R01066, EC 4.1.2.4). Catalysed by deoxyribose-phosphate aldolase: deoC (QO058_16695).
Deoxyribose <=> 2-Deoxy-D-ribose 5-phosphate. 2-Deoxy-D-ribose 5-phosphate + ADP <=> Deoxyribose + ATP (R02750, EC 2.7.1.15). Catalysed by ribokinase: QO058_16590.

## Other genes on the map
QO058_28185: hypothetical protein

The pathway described above: Pentose phosphate pathway - Allobosea vestrisii
KEGG pathway bves00030
Class: Metabolism > Carbohydrate metabolism

## Modules complete in this genome
Glucuronate degradation, glucuronate => pyruvate + glyceraldehyde-3P (M00061)
Pentose phosphate pathway (Pentose phosphate cycle) (M00004)
PRPP biosynthesis, ribose-5P => PRPP (M00005)
Pentose phosphate pathway, oxidative phase, glucose-6P => ribulose-5P (M00006)
Pentose phosphate pathway, non-oxidative phase, fructose-6P => ribose-5P (M00007)
